# Phenylalanine metabolism - Glutamicibacter arilaitensis
KEGG pathway aai00360
Organism: Glutamicibacter arilaitensis (Prokaryotes > Bacteria > Actinomycetota > Glutamicibacter)
The steps and any description are KEGG's general ones. This genome's genes are matched to them by orthology.
Class: Metabolism > Amino acid metabolism

Phenylacetate degradation, phenylaxetate => acetyl-CoA/succinyl-CoA (module M00878, partly present):
(1) Phenylacetic acid => Phenylacetyl-CoA. ATP + Phenylacetic acid + CoA <=> AMP + Diphosphate + Phenylacetyl-CoA (R02539, EC 6.2.1.30). Catalysed by phenylacetate-CoA ligase: paaF (AARI_24410).
(2) Phenylacetyl-CoA => 2-(1,2-Epoxy-1,2-dihydrophenyl)acetyl-CoA. Phenylacetyl-CoA + Oxygen + NADPH + H+ <=> 2-(1,2-Epoxy-1,2-dihydrophenyl)acetyl-CoA + H2O + NADP+ (R09838, EC 1.14.13.149). Catalysed by ring-1,2-phenylacetyl-CoA epoxidase subunit PaaA: paaG (AARI_24340); ring-1,2-phenylacetyl-CoA epoxidase subunit PaaB: paaH (AARI_24330); ring-1,2-phenylacetyl-CoA epoxidase subunit PaaC: paaI (AARI_24320); ring-1,2-phenylacetyl-CoA epoxidase subunit PaaD: paaJ (AARI_24310); ring-1,2-phenylacetyl-CoA epoxidase subunit PaaE: paaK (AARI_24300).
(3) 2-(1,2-Epoxy-1,2-dihydrophenyl)acetyl-CoA => 2-Oxepin-2(3H)-ylideneacetyl-CoA. Reaction R09837. No gene is listed for this step.
(4) 2-Oxepin-2(3H)-ylideneacetyl-CoA => 3-Oxo-5,6-dehydrosuberyl-CoA semialdehyde. 2-Oxepin-2(3H)-ylideneacetyl-CoA + H2O <=> 3-Oxo-5,6-dehydrosuberyl-CoA semialdehyde (R09836, EC 3.3.2.12). Catalysed by oxepin-CoA hydrolase / 3-oxo-5,6-dehydrosuberyl-CoA semialdehyde dehydrogenase: paaN (AARI_24450).
(5) 3-Oxo-5,6-dehydrosuberyl-CoA semialdehyde => 3-Oxo-5,6-dehydrosuberyl-CoA. 3-Oxo-5,6-dehydrosuberyl-CoA semialdehyde + NADP+ + H2O <=> 3-Oxo-5,6-dehydrosuberyl-CoA + NADPH + H+ (R09820, EC 1.2.1.91). Catalysed by oxepin-CoA hydrolase / 3-oxo-5,6-dehydrosuberyl-CoA semialdehyde dehydrogenase: paaN.
(6) 3-Oxo-5,6-dehydrosuberyl-CoA => 5-Carboxy-2-pentenoyl-CoA. Reaction R09839. No gene is listed for this step.
(7) 5-Carboxy-2-pentenoyl-CoA => (3S)-3-Hydroxyadipyl-CoA. Reaction R06942. No gene is listed for this step.
(8) (3S)-3-Hydroxyadipyl-CoA => 3-Oxoadipyl-CoA. (3S)-3-Hydroxyadipyl-CoA + NAD+ <=> 3-Oxoadipyl-CoA + NADH + H+ (R06941, EC 1.1.1.157). Catalysed by 3-hydroxybutyryl-CoA dehydrogenase: hbd (AARI_05910), AARI_24480.
(9) 3-Oxoadipyl-CoA => Succinyl-CoA. Reaction R00829. No gene is listed for this step.

Further reactions:
trans-Cinnamate => cis-3-(3-Carboxyethenyl)-3,5-cyclohexadiene-1,2-diol. trans-Cinnamate + Oxygen + NADH + H+ <=> cis-3-(3-Carboxyethenyl)-3,5-cyclohexadiene-1,2-diol + NAD+ (R06783, EC 1.14.12.19). Catalysed by 3-phenylpropionate/trans-cinnamate dioxygenase ferredoxin reductase component: AARI_27120, AARI_27900; 3-phenylpropionate/trans-cinnamate dioxygenase ferredoxin component: hcaC (AARI_27910).
Phenylpropanoate => cis-3-(Carboxy-ethyl)-3,5-cyclo-hexadiene-1,2-diol. Phenylpropanoate + Oxygen + NADH + H+ <=> cis-3-(Carboxy-ethyl)-3,5-cyclo-hexadiene-1,2-diol + NAD+ (R06782, EC 1.14.12.19). Catalysed by 3-phenylpropionate/trans-cinnamate dioxygenase ferredoxin reductase component: AARI_27120, AARI_27900; 3-phenylpropionate/trans-cinnamate dioxygenase ferredoxin component: hcaC.
Phenylacetyl-CoA => Phenylacetic acid. Phenylacetyl-CoA + H2O <=> Phenylacetic acid + CoA (R09840, EC 3.1.2.-). Catalysed by acyl-CoA thioesterase: paaD (AARI_24400).
Phenylpyruvate <=> L-Phenylalanine. L-Phenylalanine + 2-Oxoglutarate <=> Phenylpyruvate + L-Glutamate (R00694, EC 2.6.1.1, 2.6.1.9). Catalysed by aspartate aminotransferase: aspC (AARI_23690); histidinol-phosphate aminotransferase: hisC (AARI_11150), pat (AARI_18050), pat (AARI_28720).
D-Phenylalanine => Phenylpyruvate. D-Phenylalanine + H2O + Quinone <=> Phenylpyruvate + Ammonia + Hydroquinone (R01374, EC 1.4.5.1). Catalysed by D-amino-acid dehydrogenase: AARI_03470.
2-Phenylacetamide => Phenylacetic acid. 2-Phenylacetamide + H2O <=> Phenylacetic acid + Ammonia (R02540, EC 3.5.1.4). Catalysed by amidase: AARI_00670.
L-Phenylalanine => 2-Phenylacetamide. L-Phenylalanine + Oxygen <=> 2-Phenylacetamide + CO2 (R00698, EC 1.11.1.21). Catalysed by catalase-peroxidase: AARI_02500.
Phenethylamine <=> Phenylacetaldehyde. Phenethylamine + Oxygen + H2O <=> Phenylacetaldehyde + Ammonia + Hydrogen peroxide (R02613, EC 1.4.3.21). Catalysed by primary-amine oxidase: AARI_26060.
